One subsystem of EMBL GEMs Pediococcus ethanolidurans DSM 22301, a genome-scale metabolic model of Pediococcus ethanolidurans DSM 22301: 8 reactions and 6 genes.
The model file names no subsystems; reactions are grouped by the subsystem or pathway that their identifiers have in BiGG, VMH, KEGG or MetaCyc, so a group may be only a fragment of its pathway.

- Acetyl-CoA + H2O + 2,3,4,5-Tetrahydrodipicolinate -> CoA + N Acetyl L 2 amino 6 oxopimelate in the cytosol. Tetrahydrodipicolinate acetyltransferase (EC 2.3.1.-, 2.3.1.89), encoded by WP_057808076.1.
- L-Glutamate + N Acetyl L 2 amino 6 oxopimelate -> 2-Oxoglutarate + N6 Acetyl LL 2 6 diaminopimelate in the cytosol. Acetyl L L diaminopimelate aminotransferase, encoded by WP_082623482.1.
- H2O + N6 Acetyl LL 2 6 diaminopimelate <-> LL-2,6-Diaminoheptanedioate + Acetate in the cytosol. N6 acetyl LL 2 6 diaminoheptanedioate amidohydrolase, encoded by WP_057808073.1.
- L-Cysteine + H2O -> H+ + Hydrogen sulfide + Ammonium + Pyruvate in the cytosol. Tryptophanase  L cysteine (EC 4.4.1.1, 4.4.1.28, 4.4.1.8), encoded by WP_057807891.1.
- Reduced thioredoxin + L methionine R oxide -> H2O + L-Methionine + Oxidized thioredoxin in the cytosol. L methionine R oxide reductase  trdrd, encoded by WP_057805639.1.
- Hydrogen peroxide + L-Methionine -> H2O + L methionine R oxide in the cytosol. L methionine R oxide  H2O2, encoded by WP_057805639.1.
- Hydrogen peroxide + L-Methionine -> H2O + L Methionine S oxide in the cytosol. L methionine S oxide reductase  H2O2, encoded by WP_057806109.1.
- Reduced thioredoxin + L Methionine S oxide -> H2O + L-Methionine + Oxidized thioredoxin in the cytosol. L methionine S oxide reductase  trdrd (EC 1.8.4.13, 1.8.4.14), encoded by WP_057806109.1.

Genes: WP_057808073.1, WP_057808076.1, WP_082623482.1, WP_057805639.1, WP_057806109.1, WP_057807891.1

Subsystem: Amino acids and related molecules